# Propanoate metabolism - Athene noctua (little owl)
KEGG pathway anoc00640
Organism: Athene noctua (little owl) (Eukaryotes > Animals > Birds > Strigiformes)
Derived from the reference map by orthology, which does not show that the pathway is active here.
Only part of this genome's gene assignments is listed here.
Class: Metabolism > Carbohydrate metabolism

Malonate semialdehyde pathway, propanoyl-CoA => acetyl-CoA (module M00013, partly present)
1) Propanoyl-CoA <=> Propenoyl-CoA. Electron-transferring flavoprotein + Propanoyl-CoA <=> Reduced electron-transferring flavoprotein + Propenoyl-CoA (R04432, EC 1.3.8.1). Catalysed by butyryl-CoA dehydrogenase: ACADS (141967464). Alternatively: Propanoyl-CoA + Oxygen <=> Propenoyl-CoA + Hydrogen peroxide (R12356, EC 1.3.3.6). Catalysed by acyl-CoA oxidase: ACOX3 (141959978), ACOX1 (141967727).
2) Propenoyl-CoA <=> 3-Hydroxypropionyl-CoA. 3-Hydroxypropionyl-CoA <=> Propenoyl-CoA + H2O (R03045, EC 4.2.1.17). Catalysed by enoyl-CoA hydratase: ECHS1 (141968976); enoyl-CoA hydratase / 3-hydroxyacyl-CoA dehydrogenase / 3,2-trans-enoyl-CoA isomerase: EHHADH (141963356); enoyl-CoA hydratase / long-chain 3-hydroxyacyl-CoA dehydrogenase: HADHA (141955637).
3) 3-Hydroxypropionyl-CoA => 3-Hydroxypropanoate. 3-Hydroxypropanoate + CoA <=> 3-Hydroxypropionyl-CoA + H2O (R03158, EC 3.1.2.4). Catalysed by 3-hydroxyisobutyryl-CoA hydrolase: HIBCH (141962454).
4) 3-Hydroxypropanoate <=> 3-Oxopropanoate. Reaction R01608.
5) 3-Oxopropanoate => Acetyl-CoA. 3-Oxopropanoate + CoA + NAD+ <=> Acetyl-CoA + CO2 + NADH + H+ (R00705, EC 1.2.1.18, 1.2.1.27). Catalysed by malonate-semialdehyde dehydrogenase (acetylating) / methylmalonate-semialdehyde dehydrogenase: ALDH6A1 (141962182). Alternatively: 3-Oxopropanoate + CoA + NADP+ <=> Acetyl-CoA + CO2 + NADPH + H+ (R00706, EC 1.2.1.18). Catalysed by malonate-semialdehyde dehydrogenase (acetylating) / methylmalonate-semialdehyde dehydrogenase: ALDH6A1.

Propanoyl-CoA metabolism, propanoyl-CoA => succinyl-CoA (module M00741, partly present)
1) Propanoyl-CoA => (S)-Methylmalonyl-CoA. ATP + Propanoyl-CoA + HCO3- <=> ADP + Orthophosphate + (S)-Methylmalonyl-CoA (R01859, EC 6.4.1.3). Catalysed by propionyl-CoA carboxylase alpha subunit: PCCA (141962599); propionyl-CoA carboxylase beta subunit: PCCB (141963017).
2) (S)-Methylmalonyl-CoA <=> (R)-Methylmalonyl-CoA. Reaction R02765.
3) (R)-Methylmalonyl-CoA <=> Succinyl-CoA (R00833, EC 5.4.99.2). Catalysed by methylmalonyl-CoA mutase: MMUT (141955886).

Further reactions
* Propanoyl-CoA <=> Propionyladenylate. Propionyladenylate + CoA <=> AMP + Propanoyl-CoA (R00926, EC 6.2.1.1, 6.2.1.17). Catalysed by acetyl-CoA synthetase: ACSS1 (141958957), 141962187, ACSS2 (141966874); propionyl-CoA synthetase: ACSS3 (141958641).
* Propionyladenylate <=> Propanoate. ATP + Propanoate <=> Diphosphate + Propionyladenylate (R01354, EC 6.2.1.1, 6.2.1.17). Catalysed by acetyl-CoA synthetase: ACSS1, 141962187, ACSS2; propionyl-CoA synthetase: ACSS3.
* Thiamin diphosphate + 2-Oxobutanoate => 2-(alpha-Hydroxypropyl)thiamine diphosphate. 2-Oxobutanoate + Thiamin diphosphate <=> 2-(alpha-Hydroxypropyl)thiamine diphosphate + CO2 (R10996, EC 1.2.4.4). Catalysed by 2-oxoisovalerate dehydrogenase E1 component subunit alpha: BCKDHA (141972741).
* 2-(alpha-Hydroxypropyl)thiamine diphosphate + Enzyme N6-(lipoyl)lysine <=> Enzyme N6-(S-propyldihydrolipoyl)lysine + Thiamin diphosphate (R10997, EC 1.2.4.4). Catalysed by 2-oxoisovalerate dehydrogenase E1 component subunit alpha: BCKDHA.
* Enzyme N6-(S-propyldihydrolipoyl)lysine => Enzyme N6-(dihydrolipoyl)lysine + Propanoyl-CoA. Propanoyl-CoA + Enzyme N6-(dihydrolipoyl)lysine <=> CoA + Enzyme N6-(S-propyldihydrolipoyl)lysine (R10998, EC 2.3.1.168). Catalysed by 2-oxoisovalerate dehydrogenase E2 component (dihydrolipoyl transacylase): DBT (141960719).
* Enzyme N6-(dihydrolipoyl)lysine => Enzyme N6-(lipoyl)lysine. Enzyme N6-(dihydrolipoyl)lysine + NAD+ <=> Enzyme N6-(lipoyl)lysine + NADH + H+ (R07618, EC 1.8.1.4). Catalysed by dihydrolipoyl dehydrogenase: DLD (141959368).
* beta-Alanine <=> 3-Oxopropanoate. beta-Alanine + 2-Oxoglutarate <=> 3-Oxopropanoate + L-Glutamate (R00908, EC 2.6.1.19). Catalysed by 4-aminobutyrate aminotransferase / (S)-3-amino-2-methylpropionate transaminase: ABAT (141966397).
* Acetyl-CoA => Malonyl-CoA. ATP + Acetyl-CoA + HCO3- <=> ADP + Orthophosphate + Malonyl-CoA (R00742, EC 6.4.1.2). Catalysed by acetyl-CoA carboxylase / biotin carboxylase 2: ACACB (141967615); acetyl-CoA carboxylase / biotin carboxylase 1: ACACA (141968339).
* Malonyl-CoA => Acetyl-CoA. Malonyl-CoA <=> Acetyl-CoA + CO2 (R00233, EC 4.1.1.9). Catalysed by malonyl-CoA decarboxylase: MLYCD (141963636).
* (S)-Methylmalonyl-CoA => Propanoyl-CoA. (S)-Methylmalonyl-CoA <=> Propanoyl-CoA + CO2 (R00923, EC 4.1.1.-). Catalysed by ethylmalonyl-CoA/methylmalonyl-CoA decarboxylase: ECHDC1 (141968769).
* (S)-Methylmalonate semialdehyde => Propanoyl-CoA. (S)-Methylmalonate semialdehyde + CoA + NAD+ <=> Propanoyl-CoA + CO2 + NADH + H+ (R00935, EC 1.2.1.27). Catalysed by malonate-semialdehyde dehydrogenase (acetylating) / methylmalonate-semialdehyde dehydrogenase: ALDH6A1.
* Succinate <=> Succinyl-CoA. GTP + Succinate + CoA <=> GDP + Orthophosphate + Succinyl-CoA (R00432, EC 6.2.1.4). Catalysed by succinyl-CoA synthetase alpha subunit: SUCLG1 (141959914); succinyl-CoA synthetase beta subunit: SUCLA2 (141963549), SUCLG2 (141964310).
* 2-Hydroxybutanoic acid <=> 2-Oxobutanoate. 2-Hydroxybutanoic acid + NAD+ <=> 2-Oxobutanoate + NADH + H+ (R01000, EC 1.1.1.27). Catalysed by L-lactate dehydrogenase: LDHB (141959027), 141965849.
